Pathway: Bacterial secretion system - Ferroglobus placidus
KEGG pathway fpl03070
Organism: Ferroglobus placidus (Prokaryotes > Archaea > Methanobacteriota > Ferroglobus)
Genes are placed on KEGG's reference pathway by orthology. The organism may not use every step.
Class: Environmental Information Processing > Membrane transport

Gram-negative bacteria secrete a wide range of proteins whose functions include biogenesis of organelles, such as pilli and flagella, nutrient acquisition, virulence, and efflux of drugs and other toxins. Six distinct secretion systems have been shown to mediate protein export through the inner and outer membranes of Gram-negative bacteria. These pathways are highly conserved throughout the Gram-negative bacterial species. In Gram-positive bacteria, secreted proteins are commonly translocated across the single membrane by the Sec pathway or the two-arginine (Tat) pathway.

Genes
* Ferp_1159: preprotein translocase, SecY subunit [K03076]
* Ferp_0026: signal recognition particle-docking protein FtsY [K03110]
* Ferp_1632: GTP-binding signal recognition particle SRP54 G-domain protein [K03106; EC 3.6.5.4]
* Ferp_0066: twin-arginine translocation protein, TatA/E family subunit [K03116]
* Ferp_0111: Sec-independent protein translocase, TatC subunit [K03118]
* Ferp_2342: Sec-independent protein translocase, TatC subunit [K03118]
